Pathway: Vancomycin resistance - Pectobacterium sinaloense
KEGG pathway psia01502
Organism: Pectobacterium sinaloense (Prokaryotes > Bacteria > Enterobacteria > Pectobacterium)
The steps and any description are KEGG's general ones. This genome's genes are matched to them by orthology.
Only part of this genome's gene assignments is listed here.
Class: Human Diseases > Drug resistance: antimicrobial

## Genes
murF (ACSJGL_00910): UDP-N-acetylmuramoyl-tripeptide--D-alanyl-D-alanine ligase [K01929; EC 6.3.2.10]
